5-methoxycarbonylmethyl-2-thiouridine-tRNA biosynthesis in Diplodia corticola

Class: tRNA modification. Proteins placed by automatic annotation (unreviewed entries).

Member: molybdopterin-synthase adenylyltransferase (EC 2.7.7.80); molybdopterin synthase sulfurtransferase (EC 2.8.1.11). Genes: uba4 (BKCO1_2300020, A0A1J9R2F6)
  [molybdopterin-synthase sulfur-carrier protein]-C-terminal Gly-Gly + ATP + H(+) = [molybdopterin-synthase sulfur-carrier protein]-C-terminal Gly-Gly-AMP + diphosphate [RHEA:43616]
  [molybdopterin-synthase sulfur-carrier protein]-C-terminal Gly-Gly-AMP + S-sulfanyl-L-cysteinyl-[cysteine desulfurase] + AH2 = [molybdopterin-synthase sulfur-carrier protein]-C-terminal-Gly-aminoethanethioate + L-cysteinyl-[cysteine desulfurase] + A + AMP + 2 H(+) [RHEA:48612]
Member: tRNA carboxymethyluridine synthase (EC 2.3.1.311). Genes: BKCO1_3000123 (A0A1J9RG50)
  uridine(34) in tRNA + acetyl-CoA + S-adenosyl-L-methionine + H2O = 5-(carboxymethyl)uridine(34) in tRNA + 5'-deoxyadenosine + L-methionine + CoA + 2 H(+) [RHEA:61020]
Other members. Genes: NCS2 (BKCO1_5100071, A0A1J9QRX6), BKCO1_2600040 (A0A1J9QZY4), BKCO1_1000198 (A0A1J9RJ54), NCS6 (BKCO1_1000123, A0A1J9RKL0), URM1 (BKCO1_32000114, A0A1J9RY06), BKCO1_32000113 (A0A1J9RZM8), BKCO1_2900022 (A0A1J9S0I1), BKCO1_1100074 (A0A1J9S9Z7)
